Organism: Anopheles aquasalis. Proteins placed by automatic annotation (unreviewed entries).

Sub-pathway: L-glutamate from 2-oxoglutarate and L-glutamine (NAD(+) route)
Step 1 of 1: glutamate synthase (NADH) (EC 1.4.1.14). Genes: T1E988
  2 L-glutamate + NAD(+) = L-glutamine + 2-oxoglutarate + NADH + H(+) [RHEA:13753]

Pathway: L-glutamate biosynthesis via GLT pathway (amino-acid biosynthesis) in Anopheles aquasalis.
